A KEGG organism pathway
Organism: Planococcus maritimus (Prokaryotes > Bacteria > Bacilli > Planococcus)
Genes are placed on KEGG's reference pathway by orthology. The organism may not use every step.
Only part of this genome's gene assignments is listed here.

Reactions
  L-Aspartate => 4-Phospho-L-aspartate. ATP + L-Aspartate <=> ADP + 4-Phospho-L-aspartate (R00480, EC 2.7.2.4). Catalysed by aspartate kinase: BBI11_07655, BBI11_12035.
  Pyruvate + L-Aspartate 4-semialdehyde => (2S,4S)-4-Hydroxy-2,3,4,5-tetrahydrodipicolinate. L-Aspartate 4-semialdehyde + Pyruvate <=> (2S,4S)-4-Hydroxy-2,3,4,5-tetrahydrodipicolinate + H2O (R10147, EC 4.3.3.7). Catalysed by 4-hydroxy-tetrahydrodipicolinate synthase: BBI11_15325.
  (2S,4S)-4-Hydroxy-2,3,4,5-tetrahydrodipicolinate => 2,3,4,5-Tetrahydrodipicolinate. 2,3,4,5-Tetrahydrodipicolinate + NAD+ + H2O <=> (2S,4S)-4-Hydroxy-2,3,4,5-tetrahydrodipicolinate + NADH + H+ (R04198, EC 1.17.1.8). Catalysed by 4-hydroxy-tetrahydrodipicolinate reductase: BBI11_10090.
  (2S,4S)-4-Hydroxy-2,3,4,5-tetrahydrodipicolinate => 2,3,4,5-Tetrahydrodipicolinate. 2,3,4,5-Tetrahydrodipicolinate + NADP+ + H2O <=> (2S,4S)-4-Hydroxy-2,3,4,5-tetrahydrodipicolinate + NADPH + H+ (R04199, EC 1.17.1.8). Catalysed by 4-hydroxy-tetrahydrodipicolinate reductase: BBI11_10090.

Other genes on the map
  BBI11_10600: aspartate-semialdehyde dehydrogenase [K00133; EC 1.2.1.11]

The pathway described above: Monobactam biosynthesis - Planococcus maritimus
KEGG pathway pmat00261
Class: Metabolism > Biosynthesis of other secondary metabolites
